ammonia assimilation cycle I

Organism: Zea mays M162W
Source: MaizeGDB_E2P2_M162W E2P2 pathway table (computationally predicted pathway/genome database)

Reactions in order:
[L-glutamine biosynthesis I]
1. ammonium + L-glutamate + ATP => H+ + L-glutamine + ADP + phosphate (EC 6.3.1.2; GLUTAMINESYN-RXN)
   enzyme: glutamine synthetase, encoded by Zm00033ab009960, Zm00033ab049490, Zm00033ab057800, Zm00033ab202390, Zm00033ab268730, Zm00033ab422780, Zm00033ab457940
[L-glutamate biosynthesis IV]
2. L-glutamine + 2-oxoglutarate + NADH + H+ => 2 L-glutamate + NAD+ (EC 1.4.1.14; GLUTAMATE-SYNTHASE-NADH-RXN)
   enzyme: glutamate synthase (NADH), encoded by Zm00033ab064480, Zm00033ab100760, Zm00033ab165940, Zm00033ab189990, Zm00033ab296540, Zm00033ab313020, Zm00033ab382070

Genes (14): Zm00033ab009960, Zm00033ab049490, Zm00033ab057800, Zm00033ab202390, Zm00033ab268730, Zm00033ab422780, Zm00033ab457940, Zm00033ab064480, Zm00033ab100760, Zm00033ab165940, Zm00033ab189990, Zm00033ab296540, Zm00033ab313020, Zm00033ab382070

Identifier: PWY-6963
Synonyms: GS/GOGAT pathway
Pathway class: Ammonia Assimilation
Sub-pathways: L-glutamine biosynthesis I; L-glutamate biosynthesis IV
Evidence in the reference record: computational

Summary (from the reference record of this pathway):
The primary nitrogen assimilation routes in photosynthetic eukaryotes and prokaryotes are nitrogen fixation, nitrate assimilation, and ammonia assimilation. Ammonia is liberated by photorespiration, protein and amino acid metabolism, and the breakdown of nitrogen transport compounds. The rate of ammonia generation during photorespiration is about 10 times the rate of nitrate assimilation. The ammonia released from photorespiration is immediately re-assimilated via the ammonia assimilation cycle. The net result of this cycle is the conversion of one molecule of ammonia to one molecule of glutamate at the expense of one ATP molecule. The pathway includes two steps catalyzed by glutamine synthetase (GS) and glutamate synthase (also known as glutamine oxoglutarate aminotansferase or GOGAT), and thus is often referred to as the GS/GOGAT pathway. Two types of GOGAT are known in photosynthetic organisms - NADH-dependent, and ferredoxin-dependent. NADH-GOGAT is found in the nucleus of vascular plants, fungi, and diatoms. The ferredoxin-dependent enzyme is only found in Cyanobacteria and photosynthetic eukaryotes (see ammonia assimilation cycle II). An NADPH-dependent version of GOGAT is found in non-photosynthetic bacteria and archaea (see ammonia assimilation cycle III).
